AGORA2 Acinetobacter haemolyticus ATCC 19194: Fatty acid biosynthesis
Organism: Acinetobacter haemolyticus ATCC 19194
3 reactions and 4 genes.

reaction | equation | compartment | EC | gene rule | PMID
HOPC4OR: 3-Hydroxy-OPC4-CoA :NAD+ Oxidoreductase | 3-Hydroxy-OPC4-CoA + NAD+ <=> 3-Oxo-OPC4-CoA + H+ + NADH | cytosol | - | HMPREF0015_RS07135 or HMPREF0015_RS02575 or HMPREF0015_RS13115 or WP_004640697.1 | -
HOPC6OR: 3-Hydroxy-OPC6-CoA:NAD+ Oxidoreductase | 3-Hydroxy-OPC6-CoA + NAD+ <=> 3-Oxo-OPC6-CoA + H+ + NADH | cytosol | - | WP_004640697.1 or HMPREF0015_RS07135 or HMPREF0015_RS02575 or HMPREF0015_RS13115 | -
HOPC8OR: 3-Hydroxy-OPC8-CoA:NAD+ Oxidoreductase | 3-Hydroxy-OPC8-CoA + NAD+ <=> 3-Oxo-OPC8-CoA + H+ + NADH | cytosol | - | HMPREF0015_RS13115 or HMPREF0015_RS02575 or HMPREF0015_RS07135 or WP_004640697.1 | -